UMP biosynthesis via salvage pathway in Bacteroides caccae CL03T12C61

Class: Pyrimidine metabolism. Proteins placed by automatic annotation (unreviewed entries).

Sub-pathway: UMP from uridine
Step 1 of 1: uridine/cytidine kinase (EC 2.7.1.48). Genes: udk (HMPREF1061_01120, I9EME7)
  cytidine + ATP = CMP + ADP + H(+) [RHEA:24674]
  uridine + ATP = UMP + ADP + H(+) [RHEA:16825]
